One subsystem of Path2Models BMID000000140573, a genome-scale metabolic model of Coccidioides posadasii (strain C735): 6 reactions and 7 genes.
The model assigns no subsystems; reactions are grouped by the KEGG pathway of their KEGG reaction, so a group may be only a fragment of its pathway. Arrows are two-way because the pipeline did not curate directions.

1. (S)-3-Hydroxybutanoyl-CoA hydro-lyase, EC 4.2.1.-, 4.2.1.116, 4.2.1.17, 4.2.1.55
   H2O + crotonoyl-CoA(4-) <=> (S)-3-hydroxybutanoyl-CoA(4-)  (intracellular)
   Genes: CPC735_073950
   KEGG R03026

2. (S)-3-Hydroxybutanoyl-CoA:NADP+ oxidoreductase, EC 1.1.1.157, 1.1.1.35
   H(+) + acetoacetyl-CoA(4-) + NADPH <=> (S)-3-hydroxybutanoyl-CoA(4-) + NADP(+)  (intracellular)
   Genes: CPC735_062350
   KEGG R01976

3. benzoate,NADPH:oxygen oxidoreductase (4-hydroxylating), EC 1.14.13.12
   H(+) + benzoate + dioxygen + NADPH <=> 4-hydroxybenzoate + H2O + NADP(+)  (intracellular)
   Genes: CPC735_015320
   KEGG R01295

4. Acetyl-CoA:acetyl-CoA C-acetyltransferase, EC 2.3.1.16, 2.3.1.9
   CoA + acetoacetyl-CoA(4-) <=> 2 acetyl-CoA(4-)  (intracellular)
   Genes: CPC735_035840 or CPC735_039190
   KEGG R00238

5. Catechol:oxygen 1,2-oxidoreductase(decyclizing), EC 1.13.11.1
   2 H(+) + cis,cis-muconate <=> catechol + dioxygen  (intracellular)
   Genes: CPC735_051100
   KEGG R00817

6. 4-Carboxymuconolactone carboxy-lyase, EC 4.1.1.44
   H(+) + 2-(carboxylatomethyl)-5-oxo-2,5-dihydro-2-furoate(2-) <=> CO(2) + 5-oxo-4,5-dihydro-2-furylacetate  (intracellular)
   Genes: CPC735_040540
   KEGG R03470

Subsystem: Benzoate degradation